# Homologous recombination - Shewanella baltica OS195
KEGG pathway sbn03440
Organism: Shewanella baltica OS195 (Prokaryotes > Bacteria > other Gammaproteobacteria > Shewanella)
Genes are placed on KEGG's reference pathway by orthology. The organism may not use every step.
Class: Genetic Information Processing > Replication and repair

Homologous recombination (HR) is essential for the accurate repair of DNA double-strand breaks (DSBs), potentially lethal lesions. HR takes place in the late S-G2 phase of the cell cycle and involves the generation of a single-stranded region of DNA, followed by strand invasion, formation of a Holliday junction, DNA synthesis using the intact strand as a template, branch migration and resolution. It is investigated that RecA/Rad51 family proteins play a central role. The breast cancer susceptibility protein Brca2 and the RecQ helicase BLM (Bloom syndrome mutated) are tumor suppressors that maintain genome integrity, at least in part, through HR.

## Genes
Sbal195_3641: single-stranded-DNA-specific exonuclease RecJ [K07462; EC 3.1.-.-]
Sbal195_0581: single-strand binding protein [K03111]
Sbal195_0003: DNA replication and repair protein RecF [K03629]
Sbal195_1280: DNA repair protein RecO [K03584]
Sbal195_2688: recombination protein RecR [K06187]
Sbal195_3269: recA protein [K03553]
Sbal195_4485: DNA polymerase I [K02335; EC 2.7.7.7]
Sbal195_2420: Holliday junction DNA helicase RuvA [K03550]
Sbal195_2419: Holliday junction DNA helicase RuvB [K03551; EC 5.6.2.4]
Sbal195_2421: crossover junction endodeoxyribonuclease RuvC [K01159; EC 3.1.21.10]
Sbal195_0351: ATP-dependent DNA helicase RecG [K03655; EC 5.6.2.4]
Sbal195_2094: exodeoxyribonuclease V, beta subunit [K03582; EC 3.1.11.5]
Sbal195_2095: exodeoxyribonuclease V, gamma subunit [K03583; EC 3.1.11.5]
Sbal195_0587: AAA ATPase [K03581; EC 3.1.11.5]
Sbal195_2093: exodeoxyribonuclease V, alpha subunit [K03581; EC 3.1.11.5]
Sbal195_1496: DNA polymerase III, alpha subunit [K02337; EC 2.7.7.7]
Sbal195_0002: DNA polymerase III, beta subunit [K02338; EC 2.7.7.7]
Sbal195_2690: DNA polymerase III, subunits gamma and tau [K02343; EC 2.7.7.7]
Sbal195_3449: DNA polymerase III, delta subunit [K02340; EC 2.7.7.7]
Sbal195_2571: DNA polymerase III, delta prime subunit [K02341; EC 2.7.7.7]
Sbal195_2063: DNA polymerase III, epsilon subunit [K02342; EC 2.7.7.7]
Sbal195_2460: DNA polymerase III, epsilon subunit [K02342; EC 2.7.7.7]
Sbal195_2750: Exonuclease RNase T and DNA polymerase III [K02342; EC 2.7.7.7]
Sbal195_3263: DNA polymerase III chi subunit HolC [K02339; EC 2.7.7.7]
Sbal195_0496: primosomal protein N' [K04066; EC 5.6.2.4]
Sbal195_0742: single-strand binding protein/Primosomal replication protein n [K02686]
Sbal195_1650: primosomal replication protein N'', putative [K04067]
